# Proteasome - Syngnathus scovelli (Gulf pipefish)
KEGG pathway sscv03050
Organism: Syngnathus scovelli (Gulf pipefish) (Eukaryotes > Animals > Fishes > other Teleostei)
Derived from the reference map by orthology, which does not show that the pathway is active here.
Class: Genetic Information Processing > Folding, sorting and degradation

## Genes
  psma1 (125970946): proteasome subunit alpha type-1 [K02725; EC 3.4.25.1]
  psma2a (125975180): proteasome subunit alpha type-2 [K02726; EC 3.4.25.1]
  psma3 (125980575): proteasome subunit alpha type-3 [K02727; EC 3.4.25.1]
  psma4 (125967373): proteasome subunit alpha type-4 [K02728; EC 3.4.25.1]
  psma5 (125977405): proteasome subunit alpha type-5 [K02729; EC 3.4.25.1]
  125990156: proteasome subunit alpha type-6 [K02730; EC 3.4.25.1]
  psma8 (125984684): proteasome subunit alpha-type 8 [K02731; EC 3.4.25.1]
  psmb1 (125966778): proteasome subunit beta type-1 [K02732; EC 3.4.25.1]
  psmb2 (125986937): proteasome subunit beta type-2 [K02734; EC 3.4.25.1]
  psmb3 (125969564): proteasome subunit beta type-3 [K02735; EC 3.4.25.1]
  psmb4 (125987454): proteasome subunit beta type-4 [K02736; EC 3.4.25.1]
  psmb5 (125985318): proteasome subunit beta type-5 [K02737; EC 3.4.25.1]
  psmb6 (125990510): proteasome subunit beta type-6 [K02738; EC 3.4.25.1]
  psmb7 (125979891): proteasome subunit beta type-7 [K02739; EC 3.4.25.1]
  psmd2 (125972915): 26S proteasome regulatory subunit N1 [K03028]
  psmd4a (125987251): 26S proteasome regulatory subunit N10 [K03029]
  psmd14 (125967449): 26S proteasome non-ATPase regulatory subunit 14 [K03030]
  psmd8 (125972841): 26S proteasome regulatory subunit N12 [K03031]
  psmd1 (125969296): 26S proteasome regulatory subunit N2 [K03032]
  psmd3 (125983348): 26S proteasome regulatory subunit N3 [K03033]
  psmd12 (125969568): 26S proteasome regulatory subunit N5 [K03035]
  125983057: 26S proteasome regulatory subunit N6 [K03036]
  psmd11b (125990990): 26S proteasome regulatory subunit N6 [K03036]
  psmd6 (125976803): 26S proteasome regulatory subunit N7 [K03037]
  psmd13 (125967090): 26S proteasome regulatory subunit N9 [K03039]
  psmc2 (125992046): 26S proteasome regulatory subunit T1 [K03061]
  125990143: 26S proteasome regulatory subunit T2 [K03062]
  psmc4 (125974664): 26S proteasome regulatory subunit T3 [K03063]
  psmc6 (125989766): 26S proteasome regulatory subunit T4 [K03064]
  psmc3 (125967392): 26S proteasome regulatory subunit T5 [K03065]
  psmc5 (125991726): 26S proteasome regulatory subunit T6 [K03066]
  125988334: 26S proteasome regulatory subunit N13 [K06691]
  psmd9 (125994345): 26S proteasome regulatory subunit N4 [K06693]
  psme1 (125985755): proteasome activator subunit 1 (PA28 alpha) [K06696]
  psme2 (125986348): proteasome activator subunit 2 (PA28 beta) [K06697]
  psme3 (125991747): proteasome activator complex subunit 3 [K06698]
  psme4a (125978376): proteasome activator subunit 4 [K06699]
  125991259: proteasome activator subunit 4 [K06699]
  psmf1 (125977556): proteasome inhibitor PI31 subunit [K06700]
  sem1 (125986966): 26S proteasome complex subunit SEM1 [K10881]
  125971074: proteasome subunit beta type-11-like [K11598; EC 3.4.25.1]
  pomp (125986054): proteasome maturation protein [K11599]
